Purine metabolism - Sulfobacillus thermotolerans
KEGG pathway sthr00230
Organism: Sulfobacillus thermotolerans (Prokaryotes > Bacteria > Clostridia > Sulfobacillus)
Genes are placed on KEGG's reference pathway by orthology. The organism may not use every step.
Class: Metabolism > Nucleotide metabolism

De novo purine biosynthesis, PRPP + glutamine => IMP (module M00048, complete in this genome):
Step 1: 5-Phospho-alpha-D-ribose 1-diphosphate + L-Glutamine => 5-Phosphoribosylamine. 5-Phosphoribosylamine + Diphosphate + L-Glutamate <=> L-Glutamine + 5-Phospho-alpha-D-ribose 1-diphosphate + H2O (R01072, EC 2.4.2.14). Catalysed by amidophosphoribosyltransferase: BXT84_08680.
Step 2: 5-Phosphoribosylamine => 5'-Phosphoribosylglycinamide. ATP + 5-Phosphoribosylamine + Glycine <=> ADP + Orthophosphate + 5'-Phosphoribosylglycinamide (R04144, EC 6.3.4.13). Catalysed by phosphoribosylamine---glycine ligase: BXT84_08700.
Step 3: 5'-Phosphoribosylglycinamide => 5'-Phosphoribosyl-N-formylglycinamide. 10-Formyltetrahydrofolate + 5'-Phosphoribosylglycinamide <=> Tetrahydrofolate + 5'-Phosphoribosyl-N-formylglycinamide (R04325, EC 2.1.2.2). Catalysed by phosphoribosylglycinamide formyltransferase 1: BXT84_08690.
Step 4: 5'-Phosphoribosyl-N-formylglycinamide => 2-(Formamido)-N1-(5'-phosphoribosyl)acetamidine. ATP + 5'-Phosphoribosyl-N-formylglycinamide + L-Glutamine + H2O <=> ADP + Orthophosphate + 2-(Formamido)-N1-(5'-phosphoribosyl)acetamidine + L-Glutamate (R04463, EC 6.3.5.3). Catalysed by phosphoribosylformylglycinamidine synthase subunit PurS: BXT84_08665; phosphoribosylformylglycinamidine synthase subunit PurQ / glutaminase: BXT84_08670; phosphoribosylformylglycinamidine synthase subunit PurL: BXT84_08675.
Step 5: 2-(Formamido)-N1-(5'-phosphoribosyl)acetamidine => Aminoimidazole ribotide. ATP + 2-(Formamido)-N1-(5'-phosphoribosyl)acetamidine <=> ADP + Orthophosphate + Aminoimidazole ribotide (R04208, EC 6.3.3.1). Catalysed by phosphoribosylformylglycinamidine cyclo-ligase: BXT84_08685.
Step 6: Aminoimidazole ribotide => 5-Carboxyamino-1-(5-phospho-D-ribosyl)imidazole. ATP + Aminoimidazole ribotide + HCO3- <=> ADP + Orthophosphate + 5-Carboxyamino-1-(5-phospho-D-ribosyl)imidazole (R07404, EC 6.3.4.18). Catalysed by 5-(carboxyamino)imidazole ribonucleotide synthase: BXT84_04600.
Step 7: 5-Carboxyamino-1-(5-phospho-D-ribosyl)imidazole <=> 1-(5-Phospho-D-ribosyl)-5-amino-4-imidazolecarboxylate (R07405, EC 5.4.99.18). Catalysed by 5-(carboxyamino)imidazole ribonucleotide mutase: BXT84_04595.
Step 8: 1-(5-Phospho-D-ribosyl)-5-amino-4-imidazolecarboxylate <=> 1-(5'-Phosphoribosyl)-5-amino-4-(N-succinocarboxamide)-imidazole. ATP + 1-(5-Phospho-D-ribosyl)-5-amino-4-imidazolecarboxylate + L-Aspartate <=> ADP + Orthophosphate + 1-(5'-Phosphoribosyl)-5-amino-4-(N-succinocarboxamide)-imidazole (R04591, EC 6.3.2.6). Catalysed by phosphoribosylaminoimidazole-succinocarboxamide synthase: BXT84_08660.
Step 9: 1-(5'-Phosphoribosyl)-5-amino-4-(N-succinocarboxamide)-imidazole <=> 1-(5'-Phosphoribosyl)-5-amino-4-imidazolecarboxamide. 1-(5'-Phosphoribosyl)-5-amino-4-(N-succinocarboxamide)-imidazole <=> Fumarate + 1-(5'-Phosphoribosyl)-5-amino-4-imidazolecarboxamide (R04559, EC 4.3.2.2). Catalysed by adenylosuccinate lyase: BXT84_08655.
Step 10: 1-(5'-Phosphoribosyl)-5-amino-4-imidazolecarboxamide => 1-(5'-Phosphoribosyl)-5-formamido-4-imidazolecarboxamide. 10-Formyltetrahydrofolate + 1-(5'-Phosphoribosyl)-5-amino-4-imidazolecarboxamide <=> Tetrahydrofolate + 1-(5'-Phosphoribosyl)-5-formamido-4-imidazolecarboxamide (R04560, EC 2.1.2.3). Catalysed by phosphoribosylaminoimidazolecarboxamide formyltransferase / IMP cyclohydrolase: BXT84_08695.
Step 11: 1-(5'-Phosphoribosyl)-5-formamido-4-imidazolecarboxamide <=> IMP. IMP + H2O <=> 1-(5'-Phosphoribosyl)-5-formamido-4-imidazolecarboxamide (R01127, EC 3.5.4.10). Catalysed by phosphoribosylaminoimidazolecarboxamide formyltransferase / IMP cyclohydrolase: BXT84_08695.

Guanine ribonucleotide biosynthesis, IMP => GDP,GTP (module M00050, complete in this genome):
Step 1: IMP => Xanthosine 5'-phosphate. IMP + NAD+ + H2O <=> Xanthosine 5'-phosphate + NADH + H+ (R01130, EC 1.1.1.205). Catalysed by IMP dehydrogenase: BXT84_08580.
Step 2: Xanthosine 5'-phosphate => GMP. ATP + Xanthosine 5'-phosphate + Ammonia <=> AMP + Diphosphate + GMP (R01230, EC 6.3.5.2). Catalysed by GMP synthase (glutamine-hydrolysing): BXT84_08650. Alternatively: ATP + Xanthosine 5'-phosphate + L-Glutamine + H2O <=> AMP + Diphosphate + GMP + L-Glutamate (R01231, EC 6.3.5.2). Catalysed by GMP synthase (glutamine-hydrolysing): BXT84_08650.
Step 3: GMP <=> GDP. ATP + GMP <=> ADP + GDP (R00332, EC 2.7.4.8). Catalysed by guanylate kinase: BXT84_14520.
Step 4: GDP <=> GTP. ATP + GDP <=> ADP + GTP (R00330, EC 2.7.4.6). Catalysed by nucleoside-diphosphate kinase: BXT84_06705.

Adenine ribonucleotide biosynthesis, IMP => ADP,ATP (module M00049, complete in this genome):
Step 1: IMP => N6-(1,2-Dicarboxyethyl)-AMP. GTP + IMP + L-Aspartate <=> GDP + Orthophosphate + N6-(1,2-Dicarboxyethyl)-AMP (R01135, EC 6.3.4.4). Catalysed by adenylosuccinate synthase: BXT84_00375.
Step 2: N6-(1,2-Dicarboxyethyl)-AMP => AMP. N6-(1,2-Dicarboxyethyl)-AMP <=> Fumarate + AMP (R01083, EC 4.3.2.2). Catalysed by adenylosuccinate lyase: BXT84_08655.
Step 3: AMP <=> ADP. ATP + AMP <=> 2 ADP (R00127, EC 2.7.4.3). Catalysed by adenylate kinase: BXT84_02520.
Step 4: ADP <=> ATP. ATP + NDP <=> ADP + Nucleoside triphosphate (R00331, EC 2.7.4.6). Catalysed by nucleoside-diphosphate kinase: BXT84_06705.

Deoxyribonucleotide biosynthesis, ADP/GDP/CDP/UDP => dATP/dGTP/dCTP/dUTP (module M00053, partly present):
Step 1: ADP => dADP. dADP + Thioredoxin disulfide + H2O <=> Thioredoxin + ADP (R02017, EC 1.17.4.1). Catalysed by ribonucleoside-diphosphate reductase alpha chain: BXT84_12175.
Step 2: dADP <=> dATP. ATP + dADP <=> ADP + dATP (R01137, EC 2.7.4.6). Catalysed by nucleoside-diphosphate kinase: BXT84_06705.
Step 3: New starting compound: GDP => dGDP. dGDP + Thioredoxin disulfide + H2O <=> GDP + Thioredoxin (R02019, EC 1.17.4.1). Catalysed by ribonucleoside-diphosphate reductase alpha chain: BXT84_12175.
Step 4: dGDP <=> dGTP. ATP + dGDP <=> ADP + dGTP (R01857, EC 2.7.4.6). Catalysed by nucleoside-diphosphate kinase: BXT84_06705.
Step 5: New starting compound: CDP => dCDP. dCDP + Thioredoxin disulfide + H2O <=> Thioredoxin + CDP (R02024, EC 1.17.4.1). Catalysed by ribonucleoside-diphosphate reductase alpha chain: BXT84_12175.
Step 6: dCDP => dCTP. ATP + dCDP <=> ADP + dCTP (R02326, EC 2.7.4.6). Catalysed by nucleoside-diphosphate kinase: BXT84_06705.
Step 7: New starting compound: UDP => dUDP. dUDP + Thioredoxin disulfide + H2O <=> Thioredoxin + UDP (R02018, EC 1.17.4.1). Catalysed by ribonucleoside-diphosphate reductase alpha chain: BXT84_12175.
Step 8: dUDP => dUTP. ATP + dUDP <=> ADP + dUTP (R02331, EC 2.7.4.6). Catalysed by nucleoside-diphosphate kinase: BXT84_06705.

Adenine ribonucleotide degradation, AMP => Urate (module M00958, partly present):
Step 1: AMP => IMP. Reaction R00181. No gene is listed for this step.
Step 2: IMP => Inosine. IMP + H2O <=> Inosine + Orthophosphate (R01126, EC 3.1.3.5). Catalysed by 5'/3'-nucleotidase: BXT84_06750, BXT84_13905.
Step 3: From the substrate of step 1: AMP => Adenosine. AMP + H2O <=> Adenosine + Orthophosphate (R00183, EC 3.1.3.5). Catalysed by 5'/3'-nucleotidase: BXT84_06750, BXT84_13905.
Step 4: Adenosine => Inosine. Adenosine + H2O <=> Inosine + Ammonia (R01560, EC 3.5.4.4). Catalysed by purine-nucleoside/S-methyl-5'-thioadenosine phosphorylase / adenosine deaminase: BXT84_11005.
Step 5: Inosine <=> Hypoxanthine. Inosine + Orthophosphate <=> Hypoxanthine + alpha-D-Ribose 1-phosphate (R01863, EC 2.4.2.1). Catalysed by purine-nucleoside/S-methyl-5'-thioadenosine phosphorylase / adenosine deaminase: BXT84_11005.
Step 6: Hypoxanthine => Xanthine. Reaction R01768 or R01769. No gene is listed for this step.
Step 7: Xanthine => Urate. Reaction R02103 or R02107. No gene is listed for this step.

Guanine ribonucleotide degradation, GMP => Urate (module M00959, partly present):
Step 1: GMP => Guanosine. GMP + H2O <=> Guanosine + Orthophosphate (R01227, EC 3.1.3.5). Catalysed by 5'/3'-nucleotidase: BXT84_06750, BXT84_13905.
Step 2: Guanosine <=> Guanine. Guanosine + Orthophosphate <=> Guanine + alpha-D-Ribose 1-phosphate (R02147, EC 2.4.2.1). Catalysed by purine-nucleoside/S-methyl-5'-thioadenosine phosphorylase / adenosine deaminase: BXT84_11005.
Step 3: Guanine => Xanthine. Reaction R01676. No gene is listed for this step.
Step 4: Xanthine => Urate. Reaction R02103 or R02107. No gene is listed for this step.

Further reactions:
  (S)-Allantoin <=> Allantoate. (S)-Allantoin + H2O <=> Allantoate (R02425, EC 3.5.2.5). Catalysed by allantoinase: BXT84_09450.
  D-Ribose 5-phosphate => 5-Phospho-alpha-D-ribose 1-diphosphate. ATP + D-Ribose 5-phosphate <=> AMP + 5-Phospho-alpha-D-ribose 1-diphosphate (R01049, EC 2.7.6.1). Catalysed by ribose-phosphate pyrophosphokinase: BXT84_01520, BXT84_06350.
  1-(5'-Phosphoribosyl)-5-amino-4-imidazolecarboxamide <=> 5-Amino-4-imidazolecarboxyamide. 1-(5'-Phosphoribosyl)-5-amino-4-imidazolecarboxamide + Diphosphate <=> 5-Amino-4-imidazolecarboxyamide + 5-Phospho-alpha-D-ribose 1-diphosphate (R04378, EC 2.4.2.7). Catalysed by adenine phosphoribosyltransferase: BXT84_05510.
  Hypoxanthine => IMP. IMP + Diphosphate <=> Hypoxanthine + 5-Phospho-alpha-D-ribose 1-diphosphate (R01132, EC 2.4.2.8). Catalysed by hypoxanthine phosphoribosyltransferase: BXT84_08645.
  dAMP <=> dADP. ATP + dAMP <=> ADP + dADP (R01547, EC 2.7.4.3). Catalysed by adenylate kinase: BXT84_02520.
  dAMP <=> Deoxyadenosine. dAMP + H2O <=> Deoxyadenosine + Orthophosphate (R02088, EC 3.1.3.5). Catalysed by 5'/3'-nucleotidase: BXT84_06750, BXT84_13905.
  AMP <=> Adenine. AMP + Diphosphate <=> Adenine + 5-Phospho-alpha-D-ribose 1-diphosphate (R00190, EC 2.4.2.7). Catalysed by adenine phosphoribosyltransferase: BXT84_05510.
  Adenosine <=> Adenine. Adenosine + Orthophosphate <=> Adenine + alpha-D-Ribose 1-phosphate (R01561, EC 2.4.2.1). Catalysed by purine-nucleoside/S-methyl-5'-thioadenosine phosphorylase / adenosine deaminase: BXT84_11005.
  Xanthine => Xanthosine 5'-phosphate. Xanthosine 5'-phosphate + Diphosphate <=> Xanthine + 5-Phospho-alpha-D-ribose 1-diphosphate (R02142, EC 2.4.2.8). Catalysed by hypoxanthine phosphoribosyltransferase: BXT84_08645.
  Xanthosine 5'-phosphate => Xanthosine. Xanthosine 5'-phosphate + H2O <=> Xanthosine + Orthophosphate (R02719, EC 3.1.3.5). Catalysed by 5'/3'-nucleotidase: BXT84_06750, BXT84_13905.
  Allantoate => (S)-Ureidoglycine. Allantoate + H2O <=> (S)-Ureidoglycine + Ammonia + CO2 (R02423, EC 3.5.3.9). Catalysed by allantoate deiminase: BXT84_09440, BXT84_09465.
  Urea => HCO3- + Ammonia. Urea + 2 H2O <=> HCO3- + 2 Ammonia (R13420, EC 3.5.1.5). Catalysed by urease subunit alpha: BXT84_13885; urease subunit beta: BXT84_13890; urease subunit gamma: BXT84_13895.
  ATP => AMP. ATP + H2O <=> AMP + Diphosphate (R00087, EC 3.6.1.9). Catalysed by nucleoside triphosphate diphosphatase: BXT84_01565.
  3',5'-Cyclic AMP => AMP. 3',5'-Cyclic AMP + H2O <=> AMP (R00191, EC 3.1.4.53). Catalysed by 3',5'-cyclic-AMP phosphodiesterase: BXT84_09040, BXT84_15465.
  Guanine => GMP. GMP + Diphosphate <=> Guanine + 5-Phospho-alpha-D-ribose 1-diphosphate (R01229, EC 2.4.2.8). Catalysed by hypoxanthine phosphoribosyltransferase: BXT84_08645.
  dGTP => dGMP. dGTP + H2O <=> dGMP + Diphosphate (R01855, EC 3.6.1.-). Catalysed by XTP/dITP diphosphohydrolase: BXT84_02980.
  dGMP <=> Deoxyguanosine. dGMP + H2O <=> Deoxyguanosine + Orthophosphate (R01968, EC 3.1.3.5). Catalysed by 5'/3'-nucleotidase: BXT84_06750, BXT84_13905.
  dGMP <=> dGDP. ATP + dGMP <=> ADP + dGDP (R02090, EC 2.7.4.8). Catalysed by guanylate kinase: BXT84_14520.
  N6-Succino-2-amino-2'-deoxyadenylate => dZMP. N6-Succino-2-amino-2'-deoxyadenylate <=> dZMP + Fumarate (R12851, EC 4.3.2.2). Catalysed by adenylosuccinate lyase: BXT84_08655.
  dZMP => dZDP. dZMP + ATP <=> dZDP + ADP (R12852, EC 2.7.4.8). Catalysed by guanylate kinase: BXT84_14520.
  dZDP => dZTP. dZDP + ATP <=> dZTP + ADP (R12853, EC 2.7.4.6). Catalysed by nucleoside-diphosphate kinase: BXT84_06705.
  GTP => GMP. GTP + H2O <=> GMP + Diphosphate (R00426, EC 3.6.1.9). Catalysed by nucleoside triphosphate diphosphatase: BXT84_01565.
  GTP => Guanosine 3'-diphosphate 5'-triphosphate. ATP + GTP <=> AMP + Guanosine 3'-diphosphate 5'-triphosphate (R00429, EC 2.7.6.5). Catalysed by GTP diphosphokinase / guanosine-3',5'-bis(diphosphate) 3'-diphosphatase: BXT84_05515.
  Guanosine 3'-diphosphate 5'-triphosphate <=> Guanosine 3',5'-bis(diphosphate). Guanosine 3'-diphosphate 5'-triphosphate + H2O <=> Guanosine 3',5'-bis(diphosphate) + Orthophosphate (R03409, EC 3.6.1.11, 3.6.1.40). Catalysed by exopolyphosphatase / guanosine-5'-triphosphate,3'-diphosphate pyrophosphatase: BXT84_05975, BXT84_05995, BXT84_07315.
  Guanosine 3',5'-bis(diphosphate) <=> GDP. Guanosine 3',5'-bis(diphosphate) + H2O <=> GDP + Diphosphate (R00336, EC 3.1.7.2). Catalysed by GTP diphosphokinase / guanosine-3',5'-bis(diphosphate) 3'-diphosphatase: BXT84_05515.
  IDP <=> ITP. ATP + IDP <=> ADP + ITP (R00722, EC 2.7.4.6). Catalysed by nucleoside-diphosphate kinase: BXT84_06705.
  ITP => IMP. ITP + H2O <=> IMP + Diphosphate (R00720, EC 3.6.1.66). Catalysed by XTP/dITP diphosphohydrolase: BXT84_02980; nucleoside triphosphate diphosphatase: BXT84_01565.
  ADP-ribose => D-Ribose 5-phosphate. ADP-ribose + H2O <=> AMP + D-Ribose 5-phosphate (R01054, EC 3.6.1.13, 3.6.1.-). Catalysed by ADP-ribose diphosphatase: BXT84_05930, BXT84_11295.
  alpha-D-Ribose 1-phosphate <=> D-Ribose 5-phosphate (R01057, EC 5.4.2.2, 5.4.2.7). Catalysed by phosphopentomutase: BXT84_07560; phosphomannomutase / phosphoglucomutase: BXT84_13110.
  XTP => Xanthosine 5'-phosphate. XTP + H2O <=> Xanthosine 5'-phosphate + Diphosphate (R02720, EC 3.6.1.66). Catalysed by XTP/dITP diphosphohydrolase: BXT84_02980.
  dIDP <=> dITP. ATP + dIDP <=> ADP + dITP (R03530, EC 2.7.4.6). Catalysed by nucleoside-diphosphate kinase: BXT84_06705.
  dITP => 2'-Deoxyinosine 5'-phosphate. dITP + H2O <=> 2'-Deoxyinosine 5'-phosphate + Diphosphate (R03531, EC 3.6.1.66). Catalysed by XTP/dITP diphosphohydrolase: BXT84_02980.
  2',3'-Cyclic AMP => 3'-AMP. 2',3'-Cyclic AMP + H2O <=> 3'-AMP (R03537, EC 3.1.4.16). Catalysed by 2',3'-cyclic-nucleotide 2'-phosphodiesterase: BXT84_07265.
  3'-AMP => Adenosine. 3'-AMP + H2O <=> Adenosine + Orthophosphate (R01562, EC 3.1.3.6). Catalysed by 5'/3'-nucleotidase: BXT84_06750, BXT84_13905.
  2',3'-Cyclic GMP => Guanosine 3'-phosphate. 2',3'-Cyclic GMP + H2O <=> Guanosine 3'-phosphate (R05135, EC 3.1.4.16). Catalysed by 2',3'-cyclic-nucleotide 2'-phosphodiesterase: BXT84_07265.
  Guanosine 3'-phosphate => Guanosine. Guanosine 3'-phosphate + H2O <=> Guanosine + Orthophosphate (R02148, EC 3.1.3.6). Catalysed by 5'/3'-nucleotidase: BXT84_06750, BXT84_13905.
  Sulfate => Adenylyl sulfate. ATP + Sulfate <=> Diphosphate + Adenylyl sulfate (R00529, EC 2.7.7.4). Catalysed by sulfate adenylyltransferase: BXT84_07895.

Modules complete in this genome:
  De novo purine biosynthesis, PRPP + glutamine => IMP (M00048)
  Adenine ribonucleotide biosynthesis, IMP => ADP,ATP (M00049)
  Guanine ribonucleotide biosynthesis, IMP => GDP,GTP (M00050)
  PRPP biosynthesis, ribose-5P => PRPP (M00005)
